# Base excision repair - Thermoanaerobacterium xylanolyticum
KEGG pathway txy03410
Organism: Thermoanaerobacterium xylanolyticum (Prokaryotes > Bacteria > Clostridia > Thermoanaerobacterium)
Derived from the reference map by orthology, which does not show that the pathway is active here.
Class: Genetic Information Processing > Replication and repair

Base excision repair (BER) is the predominant DNA damage repair pathway for the processing of small base lesions, derived from oxidation and alkylation damages. BER is normally defined as DNA repair initiated by lesion-specific DNA glycosylases and completed by either of the two sub-pathways: short-patch BER where only one nucleotide is replaced and long-patch BER where 2-13 nucleotides are replaced. Each sub-pathway of BER relies on the formation of protein complexes that assemble at the site of the DNA lesion and facilitate repair in a coordinated fashion. This process of complex formation appears to provide an increase in specificity and efficiency to the BER pathway, thereby facilitating the maintenance of genome integrity by preventing the accumulation of highly toxic repair intermediates.

Genes
  Thexy_0679: DNA-(apurinic or apyrimidinic site) lyase [K03660; EC 3.2.2.-, 4.2.99.18]
  Thexy_0807: endonuclease III [K10773; EC 3.2.2.-, 4.2.99.18]
  Thexy_0071: DNA-3-methyladenine glycosylase I [K01246; EC 3.2.2.20]
  Thexy_0068: phage SPO1 DNA polymerase-related protein [K21929; EC 3.2.2.27]
  Thexy_1836: endonuclease 4 [K01151; EC 3.1.21.2]
  Thexy_1418: single-stranded-DNA-specific exonuclease RecJ [K07462; EC 3.1.-.-]
  Thexy_0731: DNA ligase [K01972; EC 6.5.1.2]
